Clusters of the STRING functional association network
Organism: Helianthus annuus

Vacuolar protein processing, and Phylloplanin-like: PawL1, A0A251RRP6, A0A251SAG1, A0A251SW62, A0A251TRC2, A0A251TTN9, A0A251TUL0, A0A251U1E9, A0A251UEK4, A0A251UUN3, A0A251UXQ3, A0A251VAA1, A0A251VAA9, A0A251VAJ2, A0A251VBF6, A0A251VC91, A0A251VD55, A0A251VGB5
Asparaginyl endopeptidase, and CND41-like: PawL1, A0A251RRP6, A0A251SAG1, A0A251SW62, A0A251TUL0, A0A251U1E9, A0A251UEK4, A0A251VAA9, A0A251VBF6, A0A251VC91, A0A251VGB5
Asparaginyl endopeptidase, and Napin/ 2S seed storage protein/Conglutin: PawL1, A0A251SW62, A0A251TUL0, A0A251UEK4, A0A251VBF6, A0A251VGB5
Caspase domain, and Asparaginyl endopeptidase: VPE, VPE-2, A0A251RZB5, A0A251TBI6, A0A251TG73, AtMC2, A0A251UWU3, VPE-3, VPE1, ATMC8, scp3
Asparaginyl endopeptidase, and LSD1 zinc finger: VPE, VPE-2, A0A251TG73, AtMC2, VPE-3, VPE1
Mixed, incl. Serpin, conserved site, and Papain family cysteine protease: ANAN, A0A251SYF5, A0A251T4R2, A0A251UPK8, A0A251URV5, A0A251UX13
Mixed, incl. Ribosomal protein L33, and Mitochondrial termination factor repeats: A0A1Y3BWM2, A0A1Y3BZ70, A0A251RKV7, RR6, A0A251RMH8, UBP8, A0A251RTM5, A0A251RUH8, A0A251RY95, A0A251RZ91, A0A251S0K5, A0A251S3P3, A0A251SEZ6, A0A251SHF7, RKP, GHS1, A0A251SMJ4, A0A251SRF5, A0A251SRJ8, A0A251SYR9, A0A251SZ61, A0A251SZK5, A0A251T2C8, A0A251T3M1, A0A251T8Q0, A0A251TC76, RK33, A0A251TCI9, A0A251TF96, A0A251TIC3, A0A251TIT4, A0A251TJ21, A0A251TLQ2, A0A251TMI2, A0A251TMY5, A0A251U2P0, A0A251U352, A0A251U459, A0A251U7E9, A0A251UA08, A0A251UA60, A0A251UC38, UBP10, A0A251UGG0, A0A251ULY1, A0A251UMT2, A0A251URY1, RK33-2, A0A251UUT8, A0A251V178, A0A251V278, A0A251V3K2, A0A251VBP4, A0A251VEF5, A0A251VHJ3, RK33-3, A0A251VM18, UBP5-2, A0A251VPC3
Mixed, incl. Mitochondrial ADP transmembrane transport, and Granulin: A0A251RLS2, A0A251RNV7, CYPH, A0A251RSN6, A0A251RUW7, A0A251RWF8, ADT1, A0A251RY25, A0A251S1F1, A0A251S9M6, A0A251SL67, A0A251SWZ1, A0A251SWZ2, A0A251SX09, A0A251SYN9, A0A251T555, A0A251T8R7, A0A251TB06, A0A251TD12, A0A251TFB6, ADT2-2, A0A251TIQ3, A0A251TM72, A0A251TN81, A0A251TUL7, A0A251TV77, A0A251TWW6, A0A251TY44, ER-ANT1, A0A251U0L1, A0A251U2U3, A0A251U3R5, A0A251U4U8, A0A251U9R5, A0A251UCT0, A0A251UG27, A0A251UG53, AAC1, A0A251UNX9, XBCP3, A0A251UVF8, ORYB, A0A251V0W7, A0A251V456, A0A251V8Z1, A0A251V9P9, A0A251VG87, A0A251VI47, A0A251VNJ3
Mixed, incl. Mitochondrial ADP transmembrane transport, and Granulin: A0A251RLS2, CYPH, A0A251RSN6, A0A251RUW7, ADT1, A0A251RY25, A0A251S1F1, A0A251S9M6, A0A251SL67, A0A251SWZ1, A0A251SWZ2, A0A251SX09, A0A251SYN9, A0A251T555, A0A251T8R7, A0A251TFB6, ADT2-2, A0A251TIQ3, A0A251TM72, A0A251TN81, A0A251TUL7, A0A251TV77, A0A251TWW6, A0A251TY44, ER-ANT1, A0A251U2U3, A0A251U3R5, A0A251U4U8, A0A251U9R5, A0A251UCT0, A0A251UG27, A0A251UG53, AAC1, A0A251UNX9, XBCP3, A0A251UVF8, ORYB, A0A251V0W7, A0A251V456, A0A251V8Z1, A0A251V9P9, A0A251VG87, A0A251VI47, A0A251VNJ3
Mixed, incl. Mitochondrial ADP transmembrane transport, and Granulin: A0A251RLS2, CYPH, A0A251RSN6, A0A251RUW7, ADT1, A0A251RY25, A0A251S1F1, A0A251S9M6, A0A251SWZ2, A0A251SYN9, A0A251T555, A0A251TFB6, ADT2-2, A0A251TIQ3, A0A251TM72, A0A251TN81, A0A251TUL7, A0A251TV77, A0A251TWW6, A0A251TY44, ER-ANT1, A0A251U2U3, A0A251U4U8, A0A251U9R5, A0A251UCT0, A0A251UG27, A0A251UG53, AAC1, A0A251UNX9, XBCP3, A0A251UVF8, ORYB, A0A251V0W7, A0A251V456, A0A251V8Z1, A0A251V9P9, A0A251VG87, A0A251VI47, A0A251VNJ3
Mixed, incl. Mitochondrial ADP transmembrane transport, and Granulin: A0A251RLS2, CYPH, A0A251RSN6, A0A251RUW7, ADT1, A0A251RY25, A0A251S1F1, A0A251S9M6, A0A251T555, A0A251TFB6, ADT2-2, A0A251TIQ3, A0A251TM72, A0A251TN81, A0A251TUL7, A0A251TV77, A0A251TWW6, A0A251TY44, ER-ANT1, A0A251U2U3, A0A251U4U8, A0A251UG27, A0A251UG53, A0A251UNX9, XBCP3, A0A251UVF8, ORYB, A0A251V0W7, A0A251V456, A0A251V8Z1, A0A251V9P9, A0A251VG87, A0A251VI47, A0A251VNJ3
Mixed, incl. Ribosomal protein L33, and Ribosomal protein L18: A0A1Y3BWM2, A0A1Y3BZ70, A0A251RKV7, RR6, A0A251RMH8, UBP8, A0A251RTM5, A0A251RUH8, A0A251RY95, A0A251RZ91, A0A251S0K5, A0A251S3P3, A0A251SEZ6, RKP, GHS1, A0A251SMJ4, A0A251SRF5, A0A251SRJ8, A0A251SYR9, A0A251SZ61, A0A251SZK5, A0A251T2C8, A0A251T3M1, A0A251T8Q0, A0A251TC76, RK33, A0A251TCI9, A0A251TF96, A0A251TIC3, A0A251TIT4, A0A251TJ21, A0A251TLQ2, A0A251TMI2, A0A251TMY5, A0A251U2P0, A0A251U352, A0A251U7E9, A0A251UA08, A0A251UA60, A0A251UC38, UBP10, A0A251UGG0, A0A251ULY1, A0A251URY1, RK33-2, A0A251UUT8, A0A251V178, A0A251V278, A0A251VEF5, A0A251VHJ3, RK33-3, A0A251VM18, UBP5-2, A0A251VPC3
Mixed, incl. Mitochondrial ADP transmembrane transport, and Granulin: CYPH, A0A251RSN6, A0A251RUW7, ADT1, A0A251RY25, A0A251S1F1, A0A251S9M6, A0A251T555, A0A251TFB6, ADT2-2, A0A251TIQ3, A0A251TM72, A0A251TN81, A0A251TUL7, A0A251TV77, A0A251TY44, A0A251U2U3, A0A251U4U8, A0A251UG27, A0A251UG53, A0A251UNX9, XBCP3, A0A251UVF8, ORYB, A0A251V456, A0A251V8Z1, A0A251V9P9, A0A251VG87, A0A251VNJ3
Mixed, incl. Granulin, and Mitochondrial ADP transmembrane transport: A0A251RSN6, A0A251RUW7, ADT1, A0A251RY25, A0A251S1F1, A0A251S9M6, A0A251T555, A0A251TIQ3, A0A251TN81, A0A251TUL7, A0A251TV77, A0A251TY44, A0A251U2U3, A0A251U4U8, A0A251UG27, A0A251UG53, A0A251UNX9, XBCP3, A0A251UVF8, ORYB, A0A251V8Z1, A0A251V9P9, A0A251VG87, A0A251VNJ3
Mixed, incl. Granulin, and Fumarate transport: A0A251RSN6, A0A251RUW7, A0A251RY25, A0A251S1F1, A0A251S9M6, A0A251T555, A0A251TIQ3, A0A251TUL7, A0A251TV77, A0A251TY44, A0A251U2U3, A0A251U4U8, A0A251UG27, A0A251UNX9, XBCP3, ORYB, A0A251V8Z1, A0A251VG87, A0A251VNJ3
Mixed, incl. Granulin, and Fumarate transport: A0A251RSN6, A0A251RUW7, A0A251RY25, A0A251S1F1, A0A251S9M6, A0A251T555, A0A251TIQ3, A0A251TUL7, A0A251TY44, A0A251U2U3, A0A251U4U8, A0A251UNX9, XBCP3, ORYB
Mixed, incl. Granulin, and YggU-like superfamily: A0A251RUW7, A0A251T555, A0A251TUL7, A0A251U4U8, A0A251UNX9, ORYB
Mixed, incl. Granulin, and YggU-like superfamily: A0A251RSN6, A0A251RY25, A0A251S9M6, A0A251TIQ3, A0A251U2U3, XBCP3
Mixed, incl. Ribosomal protein L33, and Ribosomal protein L18: A0A1Y3BWM2, A0A1Y3BZ70, A0A251RKV7, RR6, A0A251RMH8, UBP8, A0A251RTM5, A0A251RY95, A0A251RZ91, A0A251S0K5, A0A251S3P3, A0A251SEZ6, RKP, GHS1, A0A251SMJ4, A0A251SRF5, A0A251SRJ8, A0A251SYR9, A0A251SZ61, A0A251SZK5, A0A251T2C8, A0A251T3M1, A0A251T8Q0, A0A251TC76, RK33, A0A251TF96, A0A251TIT4, A0A251TJ21, A0A251TLQ2, A0A251TMI2, A0A251TMY5, A0A251U2P0, A0A251U7E9, A0A251UA08, A0A251UA60, A0A251UC38, UBP10, A0A251ULY1, A0A251URY1, RK33-2, A0A251UUT8, A0A251V178, A0A251V278, A0A251VEF5, A0A251VHJ3, RK33-3, A0A251VM18, UBP5-2, A0A251VPC3
Mixed, incl. Ribosomal protein L33, and Ribosomal L18 of archaea, bacteria, mitoch. and chloroplast: A0A1Y3BWM2, A0A1Y3BZ70, RR6, A0A251RMH8, A0A251RTM5, A0A251RY95, A0A251RZ91, A0A251S0K5, A0A251S3P3, GHS1, A0A251SMJ4, A0A251T2C8, A0A251T3M1, A0A251TC76, RK33, A0A251TF96, A0A251TIT4, A0A251TLQ2, A0A251TMI2, A0A251TMY5, A0A251U2P0, A0A251UA08, A0A251UA60, A0A251UC38, UBP10, A0A251ULY1, A0A251URY1, RK33-2, A0A251UUT8, A0A251V178, A0A251V278, RK33-3, A0A251VM18, A0A251VPC3
Phosphatidylethanolamine binding, and 14-3-3 domain: A0A251SG50, A0A251SGR2, A0A251SSA8, A0A251T7W6, A0A251TDT7, A0A251UK94, A0A251UKE2, A0A251UKP2, A0A251UMG7, A0A251UW93
Mixed, incl. Ribosomal protein L33, and Ribosomal L18 of archaea, bacteria, mitoch. and chloroplast: A0A1Y3BWM2, RR6, A0A251RMH8, A0A251RTM5, A0A251RY95, A0A251RZ91, A0A251S0K5, A0A251S3P3, GHS1, A0A251SMJ4, A0A251T2C8, A0A251T3M1, A0A251TC76, A0A251TF96, A0A251TIT4, A0A251TLQ2, A0A251TMI2, A0A251TMY5, A0A251U2P0, A0A251UA08, A0A251UA60, A0A251UC38, A0A251ULY1, A0A251UUT8, A0A251V178, RK33-3, A0A251VPC3
Regulation of seed dormancy process, and Phosphatidylethanolamine-binding protein: MAF4, DOG1, A0A251SMW3, A0A251SP51, CET1, A0A251T440, A0A251TJ43, A0A251TVL3, A0A251U5A7, A0A251U629, A0A251UED9, A0A251UFX8, CYP707A2, A0A251UXF0, A0A251UXF1, A0A251UXG4, A0A251UXH4, A0A251UYE2, A0A251UYW5, A0A251V0C2
Phosphatidylethanolamine-binding protein, and Regulation of seed dormancy process: MAF4, A0A251SMW3, CET1, A0A251T440, A0A251TJ43, A0A251TVL3, A0A251U5A7, A0A251U629, A0A251UED9, A0A251UFX8, CYP707A2, A0A251UXF0, A0A251UXG4, A0A251UYW5, A0A251V0C2
Phosphatidylethanolamine-binding protein, and (+)-Abscisic acid 8-hydroxylase activity: MAF4, A0A251SMW3, A0A251TJ43, A0A251UED9, A0A251UFX8, CYP707A2
Mixed, incl. Ribosomal protein S21 superfamily, and Ribosomal protein S6, plastid/chloroplast: A0A1Y3BWM2, RR6, A0A251RMH8, A0A251RTM5, A0A251RY95, A0A251S0K5, GHS1, A0A251SMJ4, A0A251T2C8, A0A251T3M1, A0A251TMI2, A0A251TMY5, A0A251U2P0, A0A251UA08, A0A251UA60, A0A251UC38, A0A251ULY1, A0A251UUT8, A0A251V178, A0A251VPC3
Regulation of seed dormancy process, and Positive regulation of seed germination: A0A251T440, A0A251U5A7, A0A251U629, A0A251UXG4, A0A251V0C2
Plant bZIP transcription factors, and Cysteine peptidase, histidine active site: A0A251RML3, A0A251RMW0, A0A251RMZ5, A0A251RN16, A0A251SSQ2, A0A251TSY3, A0A251UNL2
Mixed, incl. Ribosomal protein S6, plastid/chloroplast, and PSRP-3/Ycf65 superfamily: RR6, A0A251RMH8, A0A251RY95, A0A251S0K5, GHS1, A0A251SMJ4, A0A251T2C8, A0A251T3M1, A0A251TMI2, A0A251TMY5, A0A251U2P0, A0A251UA60, A0A251UC38, A0A251ULY1, A0A251V178
Mixed, incl. Ribosomal protein L35, conserved site, and 30S ribosomal protein: A0A251RY95, A0A251S0K5, GHS1, A0A251SMJ4, A0A251T2C8, A0A251TMI2, A0A251TMY5, A0A251U2P0, A0A251ULY1, A0A251V178
Mixed, incl. 30S ribosomal protein, and Ribosomal protein L34: A0A251RY95, A0A251SMJ4, A0A251TMI2, A0A251ULY1, A0A251V178
Mixed, incl. Xylanase inhibitor C-terminal, and Protein DMP: A0A251RQI0, A0A251RRU9, A0A251RSK0, A0A251RSZ5, A0A251RWD8, A0A251RXW1, A0A251RY39, A0A251SLD7, anac046, A0A251SZ72, RNS3, A0A251TBP9, A0A251TE01, A0A251TN02, A0A251TN03, A0A251TN38, A0A251TNQ3, A0A251TP52, A0A251TP72, A0A251TRF2, A0A251TRI3, A0A251U145, A0A251U252, A0A251U312, A0A251U768, A0A251U952, A0A251UGY9, A0A251V145, A0A251V518, A0A251V6B7, A0A251V6C5, DMP2, A0A251VJ59, A0A251VJE6, A0A251VR22
Mixed, incl. Xylanase inhibitor C-terminal, and Protein DMP: A0A251RQI0, A0A251RRU9, A0A251RSK0, A0A251RSZ5, A0A251RWD8, A0A251RXW1, A0A251RY39, A0A251SLD7, anac046, RNS3, A0A251TBP9, A0A251TE01, A0A251TN03, A0A251TN38, A0A251TP52, A0A251TRF2, A0A251TRI3, A0A251U145, A0A251U252, A0A251U768, A0A251U952, A0A251UGY9, A0A251V145, A0A251V518, A0A251V6B7, A0A251V6C5, DMP2, A0A251VJ59, A0A251VJE6, A0A251VR22
Mixed, incl. Protein DMP, and Ribonuclease T2, His active site 1: A0A251RQI0, A0A251RRU9, A0A251RSK0, A0A251RSZ5, A0A251RWD8, A0A251RXW1, A0A251RY39, A0A251SLD7, anac046, RNS3, A0A251TN03, A0A251TN38, A0A251TRF2, A0A251U145, A0A251U252, A0A251U768, A0A251U952, A0A251UGY9, A0A251V145, A0A251V518, A0A251V6C5, DMP2, A0A251VJ59, A0A251VJE6, A0A251VR22
Mixed, incl. Protein DMP, and Ribonuclease T2, His active site 1: A0A251RQI0, A0A251RRU9, A0A251RSK0, A0A251RSZ5, A0A251RWD8, A0A251RXW1, A0A251RY39, A0A251SLD7, anac046, RNS3, A0A251U145, A0A251U768, A0A251U952, A0A251UGY9, A0A251V145, A0A251V518, DMP2, A0A251VJ59, A0A251VJE6, A0A251VR22
Mixed, incl. Plant self-incompatibility S1, and Protein DMP: A0A251RQI0, A0A251RSK0, A0A251RWD8, A0A251SLD7, anac046, A0A251U952, A0A251V145, A0A251V518, DMP2, A0A251VJ59, A0A251VR22
Mixed, incl. Protein DMP, and Protein of unknown function (DUF677): A0A251RQI0, A0A251RWD8, A0A251V145, A0A251V518, DMP2
Protein DMP, and Ribonuclease T2, His active site 1: A0A251RRU9, A0A251RSZ5, A0A251RXW1, A0A251RY39, A0A251U768
Mixed, incl. 2,3-bisphosphoglycerate-independent phosphoglycerate mutase, and Myo-inositol hexakisphosphate metabolic process: A0A251RS78, A0A251RSR9, A0A251SBK1, A0A251SKM9, A0A251TD10, A0A251TDM2, A0A251TX34, GL22, A0A251U7B6, APGM, A0A251UJ30, GL52, A0A251UJW0, A0A251UM45, A0A251UX16, A0A251V5Z6, A0A251V620, A0A251VQM7, scp5
2,3-bisphosphoglycerate-independent phosphoglycerate mutase, and Myo-inositol hexakisphosphate metabolic process: A0A251RS78, A0A251TDM2, A0A251TX34, APGM, A0A251V620, A0A251VQM7
